Organism: Halodesulfovibrio marinisediminis DSM 17456. Proteins placed by automatic annotation (unreviewed entries).

Sub-pathway: N(1)-(5-phospho-D-ribosyl)glycinamide from 5-phospho-alpha-D-ribose 1-diphosphate
Step 1 of 2: amidophosphoribosyltransferase (EC 2.4.2.14). Genes: purF (SAMN02745161_1054, A0A1N6F2A6)
  5-phospho-beta-D-ribosylamine + L-glutamate + diphosphate = 5-phospho-alpha-D-ribose 1-diphosphate + L-glutamine + H2O [RHEA:14905]
Step 2 of 2: phosphoribosylamine--glycine ligase (EC 6.3.4.13). Genes: purD (SAMN02745161_1086, A0A1N6F428)
  5-phospho-beta-D-ribosylamine + glycine + ATP = N(1)-(5-phospho-beta-D-ribosyl)glycinamide + ADP + phosphate + H(+) [RHEA:17453]

Sub-pathway: N(2)-formyl-N(1)-(5-phospho-D-ribosyl)glycinamide from N(1)-(5-phospho-D-ribosyl)glycinamide (10-formyl THF route)
Step 1 of 1: phosphoribosylglycinamide formyltransferase 1 (EC 2.1.2.2). Genes: purN (SAMN02745161_1575, A0A1N6FXN1)
  N(1)-(5-phospho-beta-D-ribosyl)glycinamide + (6R)-10-formyltetrahydrofolate = N(2)-formyl-N(1)-(5-phospho-beta-D-ribosyl)glycinamide + (6S)-5,6,7,8-tetrahydrofolate + H(+) [RHEA:15053]

Sub-pathway: N(2)-formyl-N(1)-(5-phospho-D-ribosyl)glycinamide from N(1)-(5-phospho-D-ribosyl)glycinamide (formate route)
Step 1 of 1: phosphoribosylglycinamide formyltransferase 2 (EC 6.3.1.21). Genes: purT (SAMN02745161_2886, A0A1N6ISN8)
  N(1)-(5-phospho-beta-D-ribosyl)glycinamide + formate + ATP = N(2)-formyl-N(1)-(5-phospho-beta-D-ribosyl)glycinamide + ADP + phosphate + H(+) [RHEA:24829]

Sub-pathway: 5-amino-1-(5-phospho-D-ribosyl)imidazole from N(2)-formyl-N(1)-(5-phospho-D-ribosyl)glycinamide
Step 1 of 2: phosphoribosylformylglycinamidine synthase (EC 6.3.5.3). Genes: purL (SAMN02745161_1651, A0A1N6GK28)
  N(2)-formyl-N(1)-(5-phospho-beta-D-ribosyl)glycinamide + L-glutamine + ATP + H2O = 2-formamido-N(1)-(5-O-phospho-beta-D-ribosyl)acetamidine + L-glutamate + ADP + phosphate + H(+) [RHEA:17129]
Step 2 of 2: phosphoribosylformylglycinamidine cyclo-ligase (EC 6.3.3.1). Genes: purM (SAMN02745161_0480, A0A1N6DTR9)
  2-formamido-N(1)-(5-O-phospho-beta-D-ribosyl)acetamidine + ATP = 5-amino-1-(5-phospho-beta-D-ribosyl)imidazole + ADP + phosphate + H(+) [RHEA:23032]

Sub-pathway: 5-amino-1-(5-phospho-D-ribosyl)imidazole-4-carboxylate from 5-amino-1-(5-phospho-D-ribosyl)imidazole (N5-CAIR route)
Step 2 of 2: 5-(carboxyamino)imidazole ribonucleotide mutase (EC 5.4.99.18). Genes: purE (SAMN02745161_1085, A0A1N6F403)
  5-carboxyamino-1-(5-phospho-D-ribosyl)imidazole + H(+) = 5-amino-1-(5-phospho-D-ribosyl)imidazole-4-carboxylate [RHEA:13193]

Sub-pathway: 5-amino-1-(5-phospho-D-ribosyl)imidazole-4-carboxamide from 5-amino-1-(5-phospho-D-ribosyl)imidazole-4-carboxylate
Step 1 of 2: phosphoribosylaminoimidazolesuccinocarboxamide synthase (EC 6.3.2.6). Genes: purC (SAMN02745161_2901, A0A1N6ISX6)
  5-amino-1-(5-phospho-D-ribosyl)imidazole-4-carboxylate + L-aspartate + ATP = (2S)-2-[5-amino-1-(5-phospho-beta-D-ribosyl)imidazole-4-carboxamido]succinate + ADP + phosphate + 2 H(+) [RHEA:22628]
Step 2 of 2: adenylosuccinate lyase (EC 4.3.2.2). Genes: SAMN02745161_1465 (A0A1N6FRI4)
  N(6)-(1,2-dicarboxyethyl)-AMP = fumarate + AMP [RHEA:16853]
  (2S)-2-[5-amino-1-(5-phospho-beta-D-ribosyl)imidazole-4-carboxamido]succinate = 5-amino-1-(5-phospho-beta-D-ribosyl)imidazole-4-carboxamide + fumarate [RHEA:23920]

Pathway: IMP biosynthesis via de novo pathway (purine metabolism) in Halodesulfovibrio marinisediminis DSM 17456.
